aerobic respiration I (cytochrome c)

Organism: Saccharum spontaneum
Source: WildsugarcaneCyc enzyme list, placed on PMN pathways by enzyme name (computationally predicted pathway/genome database)

Reaction steps:
1. 5 H+ [in] + NADH [in] + a ubiquinone <=> 4 H+ [out] + NAD+ [in] + a ubiquinol (EC 7.1.1.2; NADH-DEHYDROG-A-RXN; location: inner membrane (sensu Gram-negative Bacteria))
   enzyme: NADH:ubiquinone oxidoreductase (H+-transporting), encoded by SSPON.04G0010830-3C, SSPON.04G0011780-1T, SSPON.04G0011780-2C, SSPON.04G0011780-2P, SSPON.01G0041470-2C, SSPON.01G0041560-2C, SSPON.03G0004430-1A, SSPON.04G0035140-1D, SSPON.04G0035140-1P, SSPON.03G0007570-1A, SSPON.01G0026900-2C, SSPON.01G0026900-1A, SSPON.01G0056450-1C, SSPON.01G0028350-1A, SSPON.01G0001800-1P, SSPON.01G0001800-4D, SSPON.01G0029340-1A, SSPON.01G0035440-2D, SSPON.03G0016220-1A, SSPON.03G0016260-1A, SSPON.01G0042010-2P, SSPON.01G0042010-3D, SSPON.01G0041560-3D, SSPON.01G0056450-2D, SSPON.01G0001800-1T, SSPON.01G0001800-2B, SSPON.01G0029340-2D, SSPON.01G0061890-1D, SSPON.01G0061910-1D, SSPON.03G0026400-1B, SSPON.02G0002180-1A, SSPON.01G0035440-1B, SSPON.01G0035440-1P, SSPON.03G0004430-2B, SSPON.02G0007230-1A, SSPON.03G0007570-2B, SSPON.07G0000830-1A, SSPON.07G0003440-1A, SSPON.07G0003440-1P, SSPON.07G0005520-1A, SSPON.03G0016220-2B, SSPON.01G0041470-1B, SSPON.01G0041560-1B, SSPON.01G0042010-1B, SSPON.07G0000830-2B, SSPON.07G0005520-2B, SSPON.03G0026400-2C, SSPON.03G0037820-1C, SSPON.03G0026400-1P, SSPON.01G0047410-1B, SSPON.02G0002180-2B, SSPON.01G0001800-3C, SSPON.02G0033350-1B, SSPON.02G0033380-1B, SSPON.03G0007570-3C, SSPON.02G0034490-1B, SSPON.07G0000790-2C, SSPON.07G0005520-1P, SSPON.07G0005520-3C, SSPON.02G0007230-2B, SSPON.03G0004430-3C, SSPON.07G0031810-1C, SSPON.06G0001580-1P, SSPON.03G0007570-1P, SSPON.07G0035470-1D, SSPON.07G0000830-3D, SSPON.06G0001580-1A, SSPON.01G0042010-1P, SSPON.01G0042010-2C, SSPON.06G0004390-1A, SSPON.02G0040460-1B, SSPON.03G0016220-3C, SSPON.06G0006030-1A, SSPON.06G0001580-2B, SSPON.06G0004390-1T, SSPON.06G0004390-2B, SSPON.02G0002180-3C, SSPON.03G0037820-2D, SSPON.06G0006030-1P, SSPON.06G0006030-2B, SSPON.02G0033380-2C, SSPON.02G0007230-3C, SSPON.02G0034490-2C, SSPON.03G0007570-4D, SSPON.06G0001580-3C, SSPON.03G0016260-2D, SSPON.06G0006030-3C, SSPON.01G0001800-1A, SSPON.06G0004390-3D, SSPON.06G0006030-4D, SSPON.04G0010830-1A, SSPON.04G0011780-1A, SSPON.04G0011780-1P, SSPON.02G0034490-1P, SSPON.02G0034490-2P, SSPON.02G0034490-3D, SSPON.02G0034490-3P, SSPON.04G0010830-2B, SSPON.01G0020380-1A
   enzyme: NADH:ubiquinone oxidoreductase, encoded by SSPON.04G0025510-2C, SSPON.03G0005330-1A, SSPON.02G0005170-1A, SSPON.02G0005170-1P, SSPON.03G0005330-2B, SSPON.06G0024090-3D, SSPON.02G0005170-2B, SSPON.03G0040040-1C, SSPON.05G0018990-3D, SSPON.08G0003430-1A, SSPON.08G0011710-1A, SSPON.06G0024090-1B, SSPON.08G0003430-2B, SSPON.06G0024090-2C, SSPON.08G0003430-1P, SSPON.08G0003430-3C, SSPON.08G0011710-1P, SSPON.08G0011710-2C, SSPON.08G0003430-4D, SSPON.08G0011710-3D, SSPON.04G0025510-1B
2. a ubiquinol + 2 oxidized c-type cytochrome [out] => 2 H+ [out] + a ubiquinone + 2 reduced c-type cytochrome [out] (EC 7.1.1.8; 1.10.2.2-RXN)
   enzyme: ubiquinol-cytochrome C oxidoreductase, encoded by SSPON.01G0006110-3D, SSPON.01G0006110-2B, SSPON.01G0006110-2P, SSPON.03G0031500-1B, SSPON.07G0003890-3D, SSPON.06G0004340-1A, SSPON.03G0044600-1D, SSPON.03G0031500-2D, SSPON.06G0004340-2C, SSPON.06G0004340-3D, SSPON.01G0006110-1A, SSPON.01G0006110-1P, SSPON.04G0030770-1C, SSPON.04G0030770-1P
3. dioxygen [in] + 8 H+ [in] + 4 reduced c-type cytochrome [out] => 4 H+ [out] + 2 H2O [in] + 4 oxidized c-type cytochrome [out] (EC 7.1.1.9; CYTOCHROME-C-OXIDASE-RXN)
   enzyme: cytochrome c oxidase, encoded by SSPON.04G0009360-2C, SSPON.04G0023810-2C, SSPON.02G0027290-3D, SSPON.04G0012490-2C, SSPON.04G0032680-1C, SSPON.04G0032760-1C, SSPON.03G0000560-1A, SSPON.08G0015430-3D, SSPON.04G0017550-3C, SSPON.04G0017660-2C, SSPON.03G0001780-1A, SSPON.01G0017520-2C, SSPON.03G0002000-1A, SSPON.04G0016180-3D, SSPON.03G0002510-1A, SSPON.03G0002760-1A, SSPON.03G0003100-1A, SSPON.03G0003890-1A, SSPON.03G0003920-1A, SSPON.01G0048840-2D, SSPON.04G0000520-1P, SSPON.04G0000520-3D, SSPON.04G0002570-3D, SSPON.01G0055140-1C, SSPON.01G0055140-1T, SSPON.01G0055170-1C, SSPON.01G0019960-2C, SSPON.04G0031370-2D, SSPON.04G0004290-3D, SSPON.04G0005670-4D, SSPON.03G0007720-1A, SSPON.01G0026800-1A, SSPON.01G0026800-2C, SSPON.04G0032680-2D, SSPON.04G0032760-1T, SSPON.01G0056600-1C, SSPON.01G0028170-1A, SSPON.03G0011210-1A, SSPON.03G0011500-1A, SSPON.01G0001740-4D, SSPON.03G0012190-1A, SSPON.03G0012190-1P, SSPON.01G0002070-3D, SSPON.03G0013710-1A, SSPON.04G0036760-1D, SSPON.03G0013720-1A, SSPON.01G0034710-3D, SSPON.01G0029530-1A, SSPON.01G0050690-2D, SSPON.01G0051740-1T, SSPON.01G0051740-2D, SSPON.04G0019220-3D, SSPON.01G0051350-2D, SSPON.04G0028710-2D, SSPON.03G0015680-1A, SSPON.03G0016790-1A, SSPON.01G0058200-1D, SSPON.01G0058270-1D, SSPON.05G0000300-1A, SSPON.01G0031350-1A, SSPON.05G0001180-1A, SSPON.01G0055170-2D, SSPON.06G0005780-1P, SSPON.01G0032510-1A, SSPON.01G0032510-1P, SSPON.01G0017520-3D, SSPON.01G0041580-1P, SSPON.01G0033140-1A, SSPON.03G0023080-1A, SSPON.03G0023080-2P, SSPON.03G0023080-3P, SSPON.01G0055140-2D, SSPON.03G0023080-4P, SSPON.01G0001740-2B, SSPON.05G0006870-1A, SSPON.01G0029530-3D, SSPON.05G0007110-1A, SSPON.01G0056600-1P, SSPON.01G0056600-2D, SSPON.05G0007320-1A, SSPON.01G0031340-1P, SSPON.01G0031340-2D, SSPON.05G0008650-1A, SSPON.01G0048840-1P, SSPON.01G0048840-2P, SSPON.03G0027060-1B, SSPON.03G0027070-1B, SSPON.03G0027080-1B, SSPON.05G0009410-1A, SSPON.01G0033620-1A, SSPON.03G0000560-2B, SSPON.01G0033140-2D, SSPON.01G0033620-1P, SSPON.03G0002000-2B, SSPON.01G0034440-1B, SSPON.01G0047790-2D, SSPON.01G0034710-1B, SSPON.01G0063240-1D, SSPON.01G0063240-1P, SSPON.02G0000120-1A, SSPON.02G0000120-1P, SSPON.05G0010830-1A, SSPON.05G0011040-1A, SSPON.05G0011050-1A, SSPON.03G0028390-1B, SSPON.05G0011640-1A, SSPON.02G0001750-1A, SSPON.05G0011790-1A, SSPON.05G0011970-1A, SSPON.03G0029400-1B, SSPON.03G0003890-2B, SSPON.01G0035310-1B, SSPON.02G0007880-1T, SSPON.02G0008240-1A, SSPON.06G0011760-4D, SSPON.06G0012890-4D, SSPON.01G0036800-1B, SSPON.06G0014020-4D, SSPON.01G0037230-1B, SSPON.02G0011940-1A, SSPON.06G0016150-2D, SSPON.02G0012380-1A, SSPON.02G0012390-1A, SSPON.02G0012490-1A, SSPON.02G0012490-1P, SSPON.05G0020550-1A, SSPON.03G0011210-2B, SSPON.03G0011500-2B, SSPON.03G0031440-1B, SSPON.05G0021390-1A, SSPON.07G0000420-1A, SSPON.07G0000670-1A, SSPON.07G0000670-1P, SSPON.07G0000680-1A, SSPON.07G0000680-1P, SSPON.07G0000760-1A, SSPON.07G0001320-1A, SSPON.07G0001600-1A, SSPON.07G0001710-1A, SSPON.03G0012190-2B, SSPON.03G0012190-2P, SSPON.07G0003350-1A, SSPON.07G0003380-1A, SSPON.05G0006870-2B, SSPON.05G0007110-2B, SSPON.07G0003850-1A, SSPON.03G0013710-2B, SSPON.05G0023390-1B, SSPON.05G0024470-1B, SSPON.05G0024470-1P, SSPON.07G0020180-2B, SSPON.05G0007320-2B, SSPON.02G0016530-1A, SSPON.03G0033020-1B, SSPON.05G0009410-1P, SSPON.05G0009410-2B, SSPON.07G0006880-1A, SSPON.01G0013670-2B, SSPON.07G0008080-1A, SSPON.07G0008240-1A, SSPON.07G0009360-1A, SSPON.05G0011970-2B, SSPON.01G0041580-1B, SSPON.02G0020040-1A, SSPON.02G0020040-1P, SSPON.02G0020420-1A, SSPON.07G0012380-1A, SSPON.05G0028710-1B, SSPON.05G0020550-2B, SSPON.07G0018020-1A, SSPON.07G0018140-1A, SSPON.05G0000300-2C, SSPON.02G0023120-1A, SSPON.07G0019010-1A, SSPON.02G0023260-1A, SSPON.07G0020180-1A, SSPON.05G0007110-3C, SSPON.05G0023390-2C, SSPON.03G0023080-2B, SSPON.07G0000420-2B, SSPON.02G0024190-1A, SSPON.07G0000670-2B, SSPON.07G0000680-2B, SSPON.07G0000760-2B, SSPON.07G0001600-2B, SSPON.05G0032030-1C, SSPON.05G0032040-1C, SSPON.03G0036450-1B, SSPON.03G0036710-1B, SSPON.07G0021290-1B, SSPON.05G0009410-3C, SSPON.07G0021870-1B, SSPON.07G0003350-2B, SSPON.07G0003380-2B, SSPON.05G0011040-2C, SSPON.07G0003850-2B, SSPON.01G0045260-1B, SSPON.02G0026960-1A, SSPON.02G0027290-1A, SSPON.05G0032860-1C, SSPON.05G0011790-2C, SSPON.05G0011970-3C, SSPON.07G0008240-2B, SSPON.07G0009360-2B, SSPON.03G0037970-1C, SSPON.07G0023660-1B, SSPON.02G0030030-1A, SSPON.02G0030180-1A, SSPON.01G0029530-2B, SSPON.03G0000560-3C, SSPON.05G0028710-2C, SSPON.02G0030960-1A, SSPON.02G0031400-1A, SSPON.07G0012380-2B, SSPON.01G0031350-2B, SSPON.02G0031880-1A, SSPON.05G0020550-3C, SSPON.03G0027060-2C, SSPON.07G0026010-1B, SSPON.01G0047790-1B, SSPON.03G0028390-2C, SSPON.02G0001750-2B, SSPON.05G0021390-1P, SSPON.01G0048840-1B, SSPON.03G0038660-1C, SSPON.03G0001780-1P, SSPON.07G0028140-1B, SSPON.07G0028150-1B, SSPON.03G0001780-2C, SSPON.03G0001780-2P, SSPON.01G0001740-3C, SSPON.07G0000420-3C, SSPON.07G0000670-3C, SSPON.03G0002510-2C, SSPON.07G0000760-3C, SSPON.07G0018020-2B, SSPON.03G0002760-2C, SSPON.07G0019010-2B, SSPON.03G0003100-3C, SSPON.02G0033480-1B, SSPON.07G0020180-1P, SSPON.03G0027080-2C, SSPON.03G0029400-2C, SSPON.07G0001600-3C, SSPON.07G0001710-3C, SSPON.04G0002570-2B, SSPON.03G0040130-1C, SSPON.03G0040250-1C, SSPON.01G0002070-2C, SSPON.05G0006870-3D, SSPON.05G0007110-4D, SSPON.07G0006880-2C, SSPON.07G0008080-2C, SSPON.05G0008650-2D, SSPON.07G0023660-2C, SSPON.01G0034710-2C, SSPON.03G0007720-2C, SSPON.05G0032040-2D, SSPON.01G0035280-2C, SSPON.01G0035310-2C, SSPON.01G0050690-1C, SSPON.02G0011940-2B, SSPON.05G0011050-3D, SSPON.01G0051100-1C, SSPON.07G0026010-2C, SSPON.03G0031440-2C, SSPON.07G0032000-1C, SSPON.05G0011970-4D, SSPON.03G0040130-1P, SSPON.07G0032770-1C, SSPON.03G0040250-1P, SSPON.03G0040250-2P, SSPON.05G0038330-1D, SSPON.01G0007440-2C, SSPON.05G0038330-1P, SSPON.02G0036770-1P, SSPON.02G0037020-1B, SSPON.01G0051350-1C, SSPON.01G0051740-1C, SSPON.05G0021390-3C, SSPON.07G0000420-4D, SSPON.07G0000670-4D, SSPON.07G0000760-4D, SSPON.07G0018020-1P, SSPON.07G0018020-3C, SSPON.02G0016530-2B, SSPON.05G0020550-4D, SSPON.07G0028140-2C, SSPON.07G0028150-1P, SSPON.07G0028150-2C, SSPON.03G0011500-3C, SSPON.07G0034650-1C, SSPON.02G0037980-1B, SSPON.07G0001320-4D, SSPON.07G0001600-4D, SSPON.07G0001710-4D, SSPON.02G0038810-1B, SSPON.07G0003350-3D, SSPON.07G0003380-3D, SSPON.06G0000300-1A, SSPON.07G0003850-1P, SSPON.07G0003850-3D, SSPON.07G0021870-2D, SSPON.03G0013630-2C, SSPON.02G0020040-2B, SSPON.02G0020040-2P, SSPON.06G0001810-1A, SSPON.02G0020420-2B, SSPON.06G0002270-1A, SSPON.01G0045260-2C, SSPON.07G0008080-3D, SSPON.07G0008240-4D, SSPON.06G0003170-1A, SSPON.03G0015680-2C, SSPON.06G0003820-1A, SSPON.03G0033020-2C, SSPON.07G0009360-3D, SSPON.06G0005790-1T, SSPON.06G0005830-1A, SSPON.07G0012380-4D, SSPON.07G0025410-2D, SSPON.03G0016790-2C, SSPON.01G0036800-1T, SSPON.01G0036800-2D, SSPON.02G0024190-2B, SSPON.07G0032770-2D, SSPON.02G0042040-1B, SSPON.02G0042190-1B, SSPON.06G0009740-1A, SSPON.07G0018020-4D, SSPON.07G0018140-2D, SSPON.03G0036710-2C, SSPON.03G0042670-1C, SSPON.07G0019010-3D, SSPON.06G0011760-1A, SSPON.07G0037770-1D, SSPON.07G0037770-1P, SSPON.05G0021390-4D, SSPON.06G0013340-1A, SSPON.07G0028140-3D, SSPON.07G0028150-3D, SSPON.06G0014020-1A, SSPON.03G0023080-3C, SSPON.08G0001900-1A, SSPON.08G0001910-1A, SSPON.08G0002220-1A, SSPON.03G0036450-2C, SSPON.06G0016150-1A, SSPON.02G0030960-2B, SSPON.02G0031400-2B, SSPON.02G0031880-2B, SSPON.08G0005840-1A, SSPON.08G0006020-1A, SSPON.03G0002760-3D, SSPON.08G0006570-1A, SSPON.06G0018470-1A, SSPON.02G0045370-1B, SSPON.02G0045380-1B, SSPON.06G0003820-1P, SSPON.06G0003820-2B, SSPON.03G0038660-2D, SSPON.02G0002840-2C, SSPON.08G0011160-1A, SSPON.08G0011230-1A, SSPON.08G0011430-1A, SSPON.02G0033480-2C, SSPON.03G0001780-3D, SSPON.08G0013080-1A, SSPON.03G0003100-4D, SSPON.06G0009740-2B, SSPON.03G0003920-2D, SSPON.08G0015570-1A, SSPON.08G0015570-1T, SSPON.08G0015630-1A, SSPON.05G0021390-2B, SSPON.06G0013340-2B, SSPON.08G0001900-2B, SSPON.08G0002220-1P, SSPON.08G0002220-2B, SSPON.08G0016980-1A, SSPON.08G0017050-1A, SSPON.06G0024990-1B, SSPON.08G0017580-1B, SSPON.08G0018000-1B, SSPON.02G0008240-2C, SSPON.08G0006570-2B, SSPON.08G0019780-1B, SSPON.06G0018470-2B, SSPON.06G0028380-1C, SSPON.02G0012490-2C, SSPON.03G0011500-4D, SSPON.08G0011160-2B, SSPON.08G0011230-2B, SSPON.06G0005830-2C, SSPON.02G0014710-2C, SSPON.08G0022190-1B, SSPON.03G0042670-2D, SSPON.03G0046160-1D, SSPON.03G0046360-1D, SSPON.03G0046420-1D, SSPON.02G0049720-1C, SSPON.06G0012890-3C, SSPON.02G0016530-3C, SSPON.08G0016980-2B, SSPON.08G0017050-1P, SSPON.08G0017050-2B, SSPON.01G0001740-1A, SSPON.01G0028170-2C, SSPON.01G0002070-1A, SSPON.08G0017580-2C, SSPON.08G0018000-2C, SSPON.06G0018470-3C, SSPON.08G0018530-2C, SSPON.08G0018730-2C, SSPON.02G0026960-2C, SSPON.03G0036450-3D, SSPON.06G0032030-1C, SSPON.02G0050090-1C, SSPON.08G0005840-2C, SSPON.06G0001810-2D, SSPON.02G0050800-1C, SSPON.06G0003170-3D, SSPON.06G0014020-3C, SSPON.08G0019780-2C, SSPON.06G0024990-2C, SSPON.04G0005280-2C, SSPON.08G0011430-2C, SSPON.04G0000520-1A, SSPON.02G0023120-2C, SSPON.06G0005780-2D, SSPON.06G0005790-1P, SSPON.06G0005790-3D, SSPON.02G0024180-3C, SSPON.08G0027330-1C, SSPON.08G0027350-1C, SSPON.08G0027370-1C, SSPON.08G0001900-3D, SSPON.08G0001910-2D, SSPON.08G0002220-3D, SSPON.04G0002570-1A, SSPON.06G0009740-3D, SSPON.08G0027570-1C, SSPON.08G0006020-2D, SSPON.04G0004290-1A, SSPON.08G0018000-3D, SSPON.02G0031880-1T, SSPON.02G0031880-3C, SSPON.08G0018730-3D, SSPON.04G0005280-1A, SSPON.04G0005670-1A, SSPON.08G0006570-3D, SSPON.02G0052810-1C, SSPON.01G0007440-1A, SSPON.08G0015430-2C, SSPON.08G0019780-3D, SSPON.02G0030180-2C, SSPON.02G0030960-1P, SSPON.08G0011160-4D, SSPON.02G0030960-3C, SSPON.08G0011430-3D, SSPON.04G0009360-1A, SSPON.08G0015570-2D, SSPON.08G0022190-2D, SSPON.08G0027330-2D, SSPON.08G0027370-2D, SSPON.08G0027570-2D, SSPON.04G0010300-1A, SSPON.02G0000120-2D, SSPON.08G0015570-1P, SSPON.08G0016980-3D, SSPON.02G0027290-2C, SSPON.02G0045380-1P, SSPON.02G0045380-2C, SSPON.04G0016180-1A, SSPON.04G0017550-1A, SSPON.04G0017570-1A, SSPON.04G0017570-1T, SSPON.02G0011940-3D, SSPON.04G0019220-1A, SSPON.04G0019420-1A, SSPON.02G0036770-2D, SSPON.02G0037020-2D, SSPON.01G0013670-1A, SSPON.04G0016180-2B, SSPON.02G0016530-4D, SSPON.01G0014840-1A, SSPON.04G0005670-2B, SSPON.02G0037980-2D, SSPON.02G0038810-2D, SSPON.02G0049720-2D, SSPON.04G0023810-1B, SSPON.04G0024490-1B, SSPON.04G0010300-2B, SSPON.02G0020430-2D, SSPON.02G0040070-2D, SSPON.02G0050800-2D, SSPON.01G0017520-1A, SSPON.02G0023120-3D, SSPON.04G0028710-1B, SSPON.04G0000520-2C, SSPON.02G0042040-2D, SSPON.02G0042190-2D, SSPON.02G0023260-2C, SSPON.02G0030030-3D, SSPON.02G0030180-3D, SSPON.04G0005280-1P, SSPON.04G0005670-3C, SSPON.01G0019960-1A, SSPON.04G0031370-1C, SSPON.02G0052810-2D
4. a ubiquinone + succinate [in] => a ubiquinol + fumarate [in] (EC 1.3.5.1; SUCCINATE-DEHYDROGENASE-UBIQUINONE-RXN; location: inner membrane (sensu Gram-negative Bacteria))
   no enzyme is linked to this step in the database

Genes (644): SSPON.04G0010830-3C, SSPON.04G0011780-1T, SSPON.04G0011780-2C, SSPON.04G0011780-2P, SSPON.04G0025510-2C, SSPON.01G0041470-2C, SSPON.01G0041560-2C, SSPON.03G0004430-1A, SSPON.03G0005330-1A, SSPON.04G0035140-1D, SSPON.04G0035140-1P, SSPON.03G0007570-1A, SSPON.01G0026900-2C, SSPON.01G0026900-1A, SSPON.01G0056450-1C, SSPON.01G0028350-1A, SSPON.01G0001800-1P, SSPON.01G0001800-4D, SSPON.01G0029340-1A, SSPON.01G0035440-2D, SSPON.03G0016220-1A, SSPON.03G0016260-1A, SSPON.01G0042010-2P, SSPON.01G0042010-3D, SSPON.01G0041560-3D, SSPON.01G0056450-2D, SSPON.01G0001800-1T, SSPON.01G0001800-2B, SSPON.01G0029340-2D, SSPON.01G0061890-1D, SSPON.01G0061910-1D, SSPON.03G0026400-1B, SSPON.02G0002180-1A, SSPON.01G0035440-1B, SSPON.01G0035440-1P, SSPON.03G0004430-2B, SSPON.02G0005170-1A, SSPON.02G0005170-1P, SSPON.03G0005330-2B, SSPON.02G0007230-1A, SSPON.03G0007570-2B, SSPON.06G0024090-3D, SSPON.07G0000830-1A, SSPON.07G0003440-1A, SSPON.07G0003440-1P, SSPON.07G0005520-1A, SSPON.03G0016220-2B, SSPON.01G0041470-1B, SSPON.01G0041560-1B, SSPON.01G0042010-1B, SSPON.07G0000830-2B, SSPON.07G0005520-2B, SSPON.03G0026400-2C, SSPON.03G0037820-1C, SSPON.03G0026400-1P, SSPON.01G0047410-1B, SSPON.02G0002180-2B, SSPON.01G0001800-3C, SSPON.02G0033350-1B, SSPON.02G0033380-1B, SSPON.03G0007570-3C, SSPON.02G0034490-1B, SSPON.07G0000790-2C, SSPON.02G0005170-2B, SSPON.07G0005520-1P, SSPON.07G0005520-3C, SSPON.02G0007230-2B, SSPON.03G0040040-1C, SSPON.03G0004430-3C, SSPON.07G0031810-1C, SSPON.06G0001580-1P, SSPON.05G0018990-3D, SSPON.03G0007570-1P, SSPON.07G0035470-1D, SSPON.07G0000830-3D, SSPON.06G0001580-1A, SSPON.01G0042010-1P, SSPON.01G0042010-2C, SSPON.06G0004390-1A, SSPON.02G0040460-1B, SSPON.03G0016220-3C, SSPON.06G0006030-1A, SSPON.08G0003430-1A, SSPON.06G0001580-2B, SSPON.06G0004390-1T, SSPON.06G0004390-2B, SSPON.02G0002180-3C, SSPON.03G0037820-2D, SSPON.06G0006030-1P, SSPON.06G0006030-2B, SSPON.08G0011710-1A, SSPON.02G0033380-2C, SSPON.02G0007230-3C, SSPON.02G0034490-2C, SSPON.06G0024090-1B, SSPON.08G0003430-2B, SSPON.03G0007570-4D, SSPON.06G0001580-3C, SSPON.03G0016260-2D, SSPON.06G0006030-3C, SSPON.06G0024090-2C, SSPON.01G0001800-1A, SSPON.08G0003430-1P, SSPON.08G0003430-3C, SSPON.06G0004390-3D, SSPON.08G0011710-1P, SSPON.08G0011710-2C, SSPON.06G0006030-4D, SSPON.08G0003430-4D, SSPON.08G0011710-3D, SSPON.04G0010830-1A, SSPON.04G0011780-1A, SSPON.04G0011780-1P, SSPON.02G0034490-1P, SSPON.02G0034490-2P, SSPON.02G0034490-3D, SSPON.02G0034490-3P, SSPON.04G0010830-2B, SSPON.04G0025510-1B, SSPON.01G0020380-1A, SSPON.01G0006110-3D, SSPON.01G0006110-2B, SSPON.01G0006110-2P, SSPON.03G0031500-1B, SSPON.07G0003890-3D, SSPON.06G0004340-1A, SSPON.03G0044600-1D, SSPON.03G0031500-2D, SSPON.06G0004340-2C, SSPON.06G0004340-3D, SSPON.01G0006110-1A, SSPON.01G0006110-1P, SSPON.04G0030770-1C, SSPON.04G0030770-1P, SSPON.04G0009360-2C, SSPON.04G0023810-2C, SSPON.02G0027290-3D, SSPON.04G0012490-2C, SSPON.04G0032680-1C, SSPON.04G0032760-1C, SSPON.03G0000560-1A, SSPON.08G0015430-3D, SSPON.04G0017550-3C, SSPON.04G0017660-2C, SSPON.03G0001780-1A, SSPON.01G0017520-2C, SSPON.03G0002000-1A, SSPON.04G0016180-3D, SSPON.03G0002510-1A, SSPON.03G0002760-1A, SSPON.03G0003100-1A, SSPON.03G0003890-1A, SSPON.03G0003920-1A, SSPON.01G0048840-2D, SSPON.04G0000520-1P, SSPON.04G0000520-3D, SSPON.04G0002570-3D, SSPON.01G0055140-1C, SSPON.01G0055140-1T, SSPON.01G0055170-1C, SSPON.01G0019960-2C, SSPON.04G0031370-2D, SSPON.04G0004290-3D, SSPON.04G0005670-4D, SSPON.03G0007720-1A, SSPON.01G0026800-1A, SSPON.01G0026800-2C, SSPON.04G0032680-2D, SSPON.04G0032760-1T, SSPON.01G0056600-1C, SSPON.01G0028170-1A, SSPON.03G0011210-1A, SSPON.03G0011500-1A, SSPON.01G0001740-4D, SSPON.03G0012190-1A, SSPON.03G0012190-1P, SSPON.01G0002070-3D, SSPON.03G0013710-1A, SSPON.04G0036760-1D, SSPON.03G0013720-1A, SSPON.01G0034710-3D, SSPON.01G0029530-1A, SSPON.01G0050690-2D, SSPON.01G0051740-1T, SSPON.01G0051740-2D, SSPON.04G0019220-3D, SSPON.01G0051350-2D, SSPON.04G0028710-2D, SSPON.03G0015680-1A, SSPON.03G0016790-1A, SSPON.01G0058200-1D, SSPON.01G0058270-1D, SSPON.05G0000300-1A, SSPON.01G0031350-1A, SSPON.05G0001180-1A, SSPON.01G0055170-2D, SSPON.06G0005780-1P, SSPON.01G0032510-1A, SSPON.01G0032510-1P, SSPON.01G0017520-3D, SSPON.01G0041580-1P, SSPON.01G0033140-1A, SSPON.03G0023080-1A, SSPON.03G0023080-2P, SSPON.03G0023080-3P, SSPON.01G0055140-2D, SSPON.03G0023080-4P, SSPON.01G0001740-2B, SSPON.05G0006870-1A, SSPON.01G0029530-3D, SSPON.05G0007110-1A, SSPON.01G0056600-1P, SSPON.01G0056600-2D, SSPON.05G0007320-1A, SSPON.01G0031340-1P, SSPON.01G0031340-2D, SSPON.05G0008650-1A, SSPON.01G0048840-1P, SSPON.01G0048840-2P, SSPON.03G0027060-1B, SSPON.03G0027070-1B, SSPON.03G0027080-1B, SSPON.05G0009410-1A, SSPON.01G0033620-1A, SSPON.03G0000560-2B, SSPON.01G0033140-2D, SSPON.01G0033620-1P, SSPON.03G0002000-2B, SSPON.01G0034440-1B, SSPON.01G0047790-2D, SSPON.01G0034710-1B, SSPON.01G0063240-1D, SSPON.01G0063240-1P, SSPON.02G0000120-1A, SSPON.02G0000120-1P, SSPON.05G0010830-1A, SSPON.05G0011040-1A, SSPON.05G0011050-1A, SSPON.03G0028390-1B, SSPON.05G0011640-1A, SSPON.02G0001750-1A, SSPON.05G0011790-1A, SSPON.05G0011970-1A, SSPON.03G0029400-1B, SSPON.03G0003890-2B, SSPON.01G0035310-1B, SSPON.02G0007880-1T, SSPON.02G0008240-1A, SSPON.06G0011760-4D, SSPON.06G0012890-4D, SSPON.01G0036800-1B, SSPON.06G0014020-4D, SSPON.01G0037230-1B, SSPON.02G0011940-1A, SSPON.06G0016150-2D, SSPON.02G0012380-1A, SSPON.02G0012390-1A, SSPON.02G0012490-1A, SSPON.02G0012490-1P, SSPON.05G0020550-1A, SSPON.03G0011210-2B, SSPON.03G0011500-2B, SSPON.03G0031440-1B, SSPON.05G0021390-1A, SSPON.07G0000420-1A, SSPON.07G0000670-1A, SSPON.07G0000670-1P, SSPON.07G0000680-1A, SSPON.07G0000680-1P, SSPON.07G0000760-1A, SSPON.07G0001320-1A, SSPON.07G0001600-1A, SSPON.07G0001710-1A, SSPON.03G0012190-2B, SSPON.03G0012190-2P, SSPON.07G0003350-1A, SSPON.07G0003380-1A, SSPON.05G0006870-2B, SSPON.05G0007110-2B, SSPON.07G0003850-1A, SSPON.03G0013710-2B, SSPON.05G0023390-1B, SSPON.05G0024470-1B, SSPON.05G0024470-1P, SSPON.07G0020180-2B, SSPON.05G0007320-2B, SSPON.02G0016530-1A, SSPON.03G0033020-1B, SSPON.05G0009410-1P, SSPON.05G0009410-2B, SSPON.07G0006880-1A, SSPON.01G0013670-2B, SSPON.07G0008080-1A, SSPON.07G0008240-1A, SSPON.07G0009360-1A, SSPON.05G0011970-2B, SSPON.01G0041580-1B, SSPON.02G0020040-1A, SSPON.02G0020040-1P, SSPON.02G0020420-1A, SSPON.07G0012380-1A, SSPON.05G0028710-1B, SSPON.05G0020550-2B, SSPON.07G0018020-1A, SSPON.07G0018140-1A, SSPON.05G0000300-2C, SSPON.02G0023120-1A, SSPON.07G0019010-1A, SSPON.02G0023260-1A, SSPON.07G0020180-1A, SSPON.05G0007110-3C, SSPON.05G0023390-2C, SSPON.03G0023080-2B, SSPON.07G0000420-2B, SSPON.02G0024190-1A, SSPON.07G0000670-2B, SSPON.07G0000680-2B, SSPON.07G0000760-2B, SSPON.07G0001600-2B, SSPON.05G0032030-1C, SSPON.05G0032040-1C, SSPON.03G0036450-1B, SSPON.03G0036710-1B, SSPON.07G0021290-1B, SSPON.05G0009410-3C, SSPON.07G0021870-1B, SSPON.07G0003350-2B, SSPON.07G0003380-2B, SSPON.05G0011040-2C, SSPON.07G0003850-2B, SSPON.01G0045260-1B, SSPON.02G0026960-1A, SSPON.02G0027290-1A, SSPON.05G0032860-1C, SSPON.05G0011790-2C, SSPON.05G0011970-3C, SSPON.07G0008240-2B, SSPON.07G0009360-2B, SSPON.03G0037970-1C, SSPON.07G0023660-1B, SSPON.02G0030030-1A, SSPON.02G0030180-1A, SSPON.01G0029530-2B, SSPON.03G0000560-3C, SSPON.05G0028710-2C, SSPON.02G0030960-1A, SSPON.02G0031400-1A, SSPON.07G0012380-2B, SSPON.01G0031350-2B, SSPON.02G0031880-1A, SSPON.05G0020550-3C, SSPON.03G0027060-2C, SSPON.07G0026010-1B, SSPON.01G0047790-1B, SSPON.03G0028390-2C, SSPON.02G0001750-2B, SSPON.05G0021390-1P, SSPON.01G0048840-1B, SSPON.03G0038660-1C, SSPON.03G0001780-1P, SSPON.07G0028140-1B, SSPON.07G0028150-1B, SSPON.03G0001780-2C, SSPON.03G0001780-2P, SSPON.01G0001740-3C, SSPON.07G0000420-3C, SSPON.07G0000670-3C, SSPON.03G0002510-2C, SSPON.07G0000760-3C, SSPON.07G0018020-2B, SSPON.03G0002760-2C, SSPON.07G0019010-2B, SSPON.03G0003100-3C, SSPON.02G0033480-1B, SSPON.07G0020180-1P, SSPON.03G0027080-2C, SSPON.03G0029400-2C, SSPON.07G0001600-3C, SSPON.07G0001710-3C, SSPON.04G0002570-2B, SSPON.03G0040130-1C, SSPON.03G0040250-1C, SSPON.01G0002070-2C, SSPON.05G0006870-3D, SSPON.05G0007110-4D, SSPON.07G0006880-2C, SSPON.07G0008080-2C, SSPON.05G0008650-2D, SSPON.07G0023660-2C, SSPON.01G0034710-2C, SSPON.03G0007720-2C, SSPON.05G0032040-2D, SSPON.01G0035280-2C, SSPON.01G0035310-2C, SSPON.01G0050690-1C, SSPON.02G0011940-2B, SSPON.05G0011050-3D, SSPON.01G0051100-1C, SSPON.07G0026010-2C, SSPON.03G0031440-2C, SSPON.07G0032000-1C, SSPON.05G0011970-4D, SSPON.03G0040130-1P, SSPON.07G0032770-1C, SSPON.03G0040250-1P, SSPON.03G0040250-2P, SSPON.05G0038330-1D, SSPON.01G0007440-2C, SSPON.05G0038330-1P, SSPON.02G0036770-1P, SSPON.02G0037020-1B, SSPON.01G0051350-1C, SSPON.01G0051740-1C, SSPON.05G0021390-3C, SSPON.07G0000420-4D, SSPON.07G0000670-4D, SSPON.07G0000760-4D, SSPON.07G0018020-1P, SSPON.07G0018020-3C, SSPON.02G0016530-2B, SSPON.05G0020550-4D, SSPON.07G0028140-2C, SSPON.07G0028150-1P, SSPON.07G0028150-2C, SSPON.03G0011500-3C, SSPON.07G0034650-1C, SSPON.02G0037980-1B, SSPON.07G0001320-4D, SSPON.07G0001600-4D, SSPON.07G0001710-4D, SSPON.02G0038810-1B, SSPON.07G0003350-3D, SSPON.07G0003380-3D, SSPON.06G0000300-1A, SSPON.07G0003850-1P, SSPON.07G0003850-3D, SSPON.07G0021870-2D, SSPON.03G0013630-2C, SSPON.02G0020040-2B, SSPON.02G0020040-2P, SSPON.06G0001810-1A, SSPON.02G0020420-2B, SSPON.06G0002270-1A, SSPON.01G0045260-2C, SSPON.07G0008080-3D, SSPON.07G0008240-4D, SSPON.06G0003170-1A, SSPON.03G0015680-2C, SSPON.06G0003820-1A, SSPON.03G0033020-2C, SSPON.07G0009360-3D, SSPON.06G0005790-1T, SSPON.06G0005830-1A, SSPON.07G0012380-4D, SSPON.07G0025410-2D, SSPON.03G0016790-2C, SSPON.01G0036800-1T, SSPON.01G0036800-2D, SSPON.02G0024190-2B, SSPON.07G0032770-2D, SSPON.02G0042040-1B, SSPON.02G0042190-1B, SSPON.06G0009740-1A, SSPON.07G0018020-4D, SSPON.07G0018140-2D, SSPON.03G0036710-2C, SSPON.03G0042670-1C, SSPON.07G0019010-3D, SSPON.06G0011760-1A, SSPON.07G0037770-1D, SSPON.07G0037770-1P, SSPON.05G0021390-4D, SSPON.06G0013340-1A, SSPON.07G0028140-3D, SSPON.07G0028150-3D, SSPON.06G0014020-1A, SSPON.03G0023080-3C, SSPON.08G0001900-1A, SSPON.08G0001910-1A, SSPON.08G0002220-1A, SSPON.03G0036450-2C, SSPON.06G0016150-1A, SSPON.02G0030960-2B, SSPON.02G0031400-2B, SSPON.02G0031880-2B, SSPON.08G0005840-1A, SSPON.08G0006020-1A, SSPON.03G0002760-3D, SSPON.08G0006570-1A, SSPON.06G0018470-1A, SSPON.02G0045370-1B, SSPON.02G0045380-1B, SSPON.06G0003820-1P, SSPON.06G0003820-2B, SSPON.03G0038660-2D, SSPON.02G0002840-2C, SSPON.08G0011160-1A, SSPON.08G0011230-1A, SSPON.08G0011430-1A, SSPON.02G0033480-2C, SSPON.03G0001780-3D, SSPON.08G0013080-1A, SSPON.03G0003100-4D, SSPON.06G0009740-2B, SSPON.03G0003920-2D, SSPON.08G0015570-1A, SSPON.08G0015570-1T, SSPON.08G0015630-1A, SSPON.05G0021390-2B, SSPON.06G0013340-2B, SSPON.08G0001900-2B, SSPON.08G0002220-1P, SSPON.08G0002220-2B, SSPON.08G0016980-1A, SSPON.08G0017050-1A, SSPON.06G0024990-1B, SSPON.08G0017580-1B, SSPON.08G0018000-1B, SSPON.02G0008240-2C, SSPON.08G0006570-2B, SSPON.08G0019780-1B, SSPON.06G0018470-2B, SSPON.06G0028380-1C, SSPON.02G0012490-2C, SSPON.03G0011500-4D, SSPON.08G0011160-2B, SSPON.08G0011230-2B, SSPON.06G0005830-2C, SSPON.02G0014710-2C, SSPON.08G0022190-1B, SSPON.03G0042670-2D, SSPON.03G0046160-1D, SSPON.03G0046360-1D, SSPON.03G0046420-1D, SSPON.02G0049720-1C, SSPON.06G0012890-3C, SSPON.02G0016530-3C, SSPON.08G0016980-2B, SSPON.08G0017050-1P, SSPON.08G0017050-2B, SSPON.01G0001740-1A, SSPON.01G0028170-2C, SSPON.01G0002070-1A, SSPON.08G0017580-2C, SSPON.08G0018000-2C, SSPON.06G0018470-3C, SSPON.08G0018530-2C, SSPON.08G0018730-2C, SSPON.02G0026960-2C, SSPON.03G0036450-3D, SSPON.06G0032030-1C, SSPON.02G0050090-1C, SSPON.08G0005840-2C, SSPON.06G0001810-2D, SSPON.02G0050800-1C, SSPON.06G0003170-3D, SSPON.06G0014020-3C, SSPON.08G0019780-2C, SSPON.06G0024990-2C, SSPON.04G0005280-2C, SSPON.08G0011430-2C, SSPON.04G0000520-1A, SSPON.02G0023120-2C, SSPON.06G0005780-2D, SSPON.06G0005790-1P, SSPON.06G0005790-3D, SSPON.02G0024180-3C, SSPON.08G0027330-1C, SSPON.08G0027350-1C, SSPON.08G0027370-1C, SSPON.08G0001900-3D, SSPON.08G0001910-2D, SSPON.08G0002220-3D, SSPON.04G0002570-1A, SSPON.06G0009740-3D, SSPON.08G0027570-1C, SSPON.08G0006020-2D, SSPON.04G0004290-1A, SSPON.08G0018000-3D, SSPON.02G0031880-1T, SSPON.02G0031880-3C, SSPON.08G0018730-3D, SSPON.04G0005280-1A, SSPON.04G0005670-1A, SSPON.08G0006570-3D, SSPON.02G0052810-1C, SSPON.01G0007440-1A, SSPON.08G0015430-2C, SSPON.08G0019780-3D, SSPON.02G0030180-2C, SSPON.02G0030960-1P, SSPON.08G0011160-4D, SSPON.02G0030960-3C, SSPON.08G0011430-3D, SSPON.04G0009360-1A, SSPON.08G0015570-2D, SSPON.08G0022190-2D, SSPON.08G0027330-2D, SSPON.08G0027370-2D, SSPON.08G0027570-2D, SSPON.04G0010300-1A, SSPON.02G0000120-2D, SSPON.08G0015570-1P, SSPON.08G0016980-3D, SSPON.02G0027290-2C, SSPON.02G0045380-1P, SSPON.02G0045380-2C, SSPON.04G0016180-1A, SSPON.04G0017550-1A, SSPON.04G0017570-1A, SSPON.04G0017570-1T, SSPON.02G0011940-3D, SSPON.04G0019220-1A, SSPON.04G0019420-1A, SSPON.02G0036770-2D, SSPON.02G0037020-2D, SSPON.01G0013670-1A, SSPON.04G0016180-2B, SSPON.02G0016530-4D, SSPON.01G0014840-1A, SSPON.04G0005670-2B, SSPON.02G0037980-2D, SSPON.02G0038810-2D, SSPON.02G0049720-2D, SSPON.04G0023810-1B, SSPON.04G0024490-1B, SSPON.04G0010300-2B, SSPON.02G0020430-2D, SSPON.02G0040070-2D, SSPON.02G0050800-2D, SSPON.01G0017520-1A, SSPON.02G0023120-3D, SSPON.04G0028710-1B, SSPON.04G0000520-2C, SSPON.02G0042040-2D, SSPON.02G0042190-2D, SSPON.02G0023260-2C, SSPON.02G0030030-3D, SSPON.02G0030180-3D, SSPON.04G0005280-1P, SSPON.04G0005670-3C, SSPON.01G0019960-1A, SSPON.04G0031370-1C, SSPON.02G0052810-2D

Identifier: PWY-3781
Pathway class: Aerobic Respiration; Electron Transfer Chains
Evidence in the reference record: computational

Summary (from the reference record of this pathway):
NADH and FADH2 are formed in the glycolytic and TCA cycles. Each of these energy-rich molecules has a pair of electrons with high transfer potential. The free energy liberated during transfer of those electrons can be used for synthesizing ATP. This electron transfer is performed by a series of four large electron carriers complexes also known as complex I-IV (electron transport chain or respiratory chain), present in the inner mitochondrial membrane. These complexes facilitate the passage of electrons from lower to higher redox potentials. Of those complexes, complex I and II are involved in the oxidation of NADH and FADH2. The flow of electrons resulting from this oxidation causes protons to be pumped from the matrix side to the intermembrane space. This flow generates a proton-motive force composed of a pH gradient and a membrane potential. Those protons flow back into the matrix through various routes. Particularly, protons flow back through the ATP-synthesizing complex embedded in the mitochondrial membrane leading to the synthesis of ATP. Aerobic respiration combines the transport of electrons resulting from the oxidation of NADH and FADH2, paralleled with the creation of a proton gradient and accompanying membrane potential, leading to the synthesis of ATP.
